Organism: candidate division MSBL1 archaeon SCGC-AAA261G05. Proteins placed by automatic annotation (unreviewed entries).

Sub-pathway: sirohydrochlorin from precorrin-2
Step 1 of 1: precorrin-2 dehydrogenase (EC 1.3.1.76). Genes: AKJ47_00570 (A0A133VCF6)
  precorrin-2 + NAD(+) = sirohydrochlorin + NADH + 2 H(+) [RHEA:15613]

Pathway: siroheme biosynthesis (porphyrin-containing compound metabolism) in candidate division MSBL1 archaeon SCGC-AAA261G05.
